Malonyl-CoA biosynthesis in Candidatus Pantoea carbekii

Class: Lipid metabolism. Proteins placed by automatic annotation (unreviewed entries).

Sub-pathway: malonyl-CoA from acetyl-CoA
Step 1 of 1: biotin carboxylase (EC 6.3.4.14). Genes: accC (HHS_02600, U3U5U3)
  N(6)-biotinyl-L-lysyl-[protein] + hydrogencarbonate + ATP = N(6)-carboxybiotinyl-L-lysyl-[protein] + ADP + phosphate + H(+) [RHEA:13501]
Step 1 of 1: acetyl-CoA carboxytransferase (EC 2.1.3.15). Genes: accA (HHS_04340, U3U7V8), accD (HHS_05380, U3U9J0)
  N(6)-carboxybiotinyl-L-lysyl-[protein] + acetyl-CoA = N(6)-biotinyl-L-lysyl-[protein] + malonyl-CoA [RHEA:54728]
